Ergothioneine biosynthesis in Mycobacterium nonchromogenicum

Class: Amino-acid biosynthesis. Proteins placed by automatic annotation (unreviewed entries).

Member: glutamate--cysteine ligase (EC 6.3.2.2). Genes: egtA (AWC18_07560, A0A1X1ZFV3)
  L-cysteine + L-glutamate + ATP = gamma-L-glutamyl-L-cysteine + ADP + phosphate + H(+) [RHEA:13285]
Member: L-histidine N(alpha)-methyltransferase (EC 2.1.1.44). Genes: egtD (AWC18_07575, A0A1X1ZFV4)
  L-histidine + 3 S-adenosyl-L-methionine = hercynine + 3 S-adenosyl-L-homocysteine + 3 H(+) [RHEA:38471]
Member: gamma-glutamyl hercynylcysteine S-oxide synthase (EC 1.14.99.50). Genes: egtB (AWC18_07565, A0A1X1ZG50)
  gamma-L-glutamyl-L-cysteine + hercynine + O2 = gamma-L-glutamyl-hercynylcysteine S-oxide + H2O [RHEA:42672]
Member: gamma-glutamyl hercynylcysteine S-oxide hydrolase (EC 3.5.1.118). Genes: egtC (AWC18_07570, A0A1X1ZG17)
  gamma-L-glutamyl-hercynylcysteine S-oxide + H2O = S-(hercyn-2-yl)-L-cysteine S-oxide + L-glutamate [RHEA:42684]
Member: hercynylcysteine S-oxide lyase (EC 4.4.1.36). Genes: egtE (AWC18_07580, A0A1X1ZG26)
  S-(hercyn-2-yl)-L-cysteine S-oxide + AH2 + H(+) = ergothioneine + pyruvate + A + NH4(+) [RHEA:42688]
